Protein biosynthesis > organelle machinery > plastidial ribosome > small ribosomal subunit proteome > component psRPS11
Beta vulgaris, MapMan bin assignment (PLAZA 5.0)

Identifier: 17.7.2.2.11
Parent bin: Protein biosynthesis > organelle machinery > plastidial ribosome > small ribosomal subunit proteome

Genes assigned to this bin (4):
EL10Ac4g07913 EL10Ac4g07916 EL10Ac5g11667 EL10As12g24035
